kmar (Kluyveromyces_marxianus-GEM), a genome-scale metabolic model of Kluyveromyces marxianus: subsystems with one or two reactions

Synthesis and degradation of ketone bodies
- 2 Acetyl-CoA ⇌ CoA + Acetoacetyl-CoA in the cytoplasm. R00238 C3 (2Acetyl-CoA<=>CoA+Acetoacetyl-CoA), encoded by COBRAProtein663.
- H2O + Acetyl-CoA + Acetoacetyl-CoA → CoA + (S)-3-Hydroxy-3-methylglutaryl-CoA in the cytoplasm. R01978 C3 (Acetyl-CoA+H2O+Acetoacetyl-CoA=>(S)-3-Hydroxy-3-methylglutaryl-CoA+CoA), encoded by COBRAProtein679.

D-Arginine and D-ornithine metabolism
- Oxygen + H2O + D-Ornithine → NH3 + 5-Amino-2-oxopentanoic acid + Hydrogen peroxide in the cytoplasm. R02457 C3 (D-Ornithine+H2O+Oxygen=>5-Amino-2-oxopentanoicacid+NH3+Hydrogenperoxide), encoded by COBRAProtein387 or COBRAProtein270 or COBRAProtein73.
- Oxygen + D-Arginine + H2O → NH3 + 5-Guanidino-2-oxopentanoate + Hydrogen peroxide in the cytoplasm. R02923 C3 (D-Arginine+H2O+Oxygen=>5-Guanidino-2-oxopentanoate+NH3+Hydrogenperoxide), encoded by COBRAProtein387 or COBRAProtein270 or COBRAProtein73.

Ether lipid metabolism
- O-1-Alk-1-enyl-2-acyl-sn-glycero-3-phosphoethanolamine + CMP ⇌ CDP-ethanolamine + 1-Alkenyl-2-acylglycerol in the cytoplasm. R07384 C3 (O-1-Alk-1-enyl-2-acyl-sn-glycero-3-phosphoethanolamine+CMP<=>1-Alkenyl-2-acylglycerol+CDP-ethanolamine), encoded by COBRAProtein646.
- CDP-ethanolamine + 1-Alkyl-2-acylglycerol ⇌ 1-Alkyl-2-acylglycerophosphoethanolamine + CMP in the cytoplasm. R06364 C3 (CDP-ethanolamine+1-Alkyl-2-acylglycerol<=>CMP+1-Alkyl-2-acylglycerophosphoethanolamine), encoded by COBRAProtein646.

Limonene and pinene degradation
- trans-2-Methyl-5-isopropylhexa-2,5-dienoyl-CoA + H2O ⇌ 3-Hydroxy-2,6-dimethyl-5-methylene-heptanoyl-CoA in the cytoplasm. R06412 C3 (trans-2-Methyl-5-isopropylhexa-2,5-dienoyl-CoA+H2O<=>3-Hydroxy-2,6-dimethyl-5-methylene-heptanoyl-CoA), encoded by COBRAProtein763.
- cis-2-Methyl-5-isopropylhexa-2,5-dienoyl-CoA + H2O ⇌ 3-Hydroxy-2,6-dimethyl-5-methylene-heptanoyl-CoA in the cytoplasm. R06411 C3 (cis-2-Methyl-5-isopropylhexa-2,5-dienoyl-CoA+H2O<=>3-Hydroxy-2,6-dimethyl-5-methylene-heptanoyl-CoA), encoded by COBRAProtein763.

Geraniol degradation
- (2E)-5-Methylhexa-2,4-dienoyl-CoA + H2O ⇌ 3-Hydroxy-5-methylhex-4-enoyl-CoA in the cytoplasm. R08093 C3 ((2E)-5-Methylhexa-2,4-dienoyl-CoA+H2O<=>3-Hydroxy-5-methylhex-4-enoyl-CoA), encoded by COBRAProtein763.
- NAD+ + 3-Hydroxy-5-methylhex-4-enoyl-CoA ⇌ NADH + H+ + 5-Methyl-3-oxo-4-hexenoyl-CoA in the cytoplasm. R08094 C3 (3-Hydroxy-5-methylhex-4-enoyl-CoA+NAD+<=>5-Methyl-3-oxo-4-hexenoyl-CoA+NADH+H+), encoded by COBRAProtein763 or COBRAProtein348.

Ascorbate and aldarate metabolism
- H2O + NADP+ + 2,5-Dioxopentanoate ⇌ H+ + 2-Oxoglutarate + NADPH in the cytoplasm. R00264 C3 (2,5-Dioxopentanoate+NADP++H2O<=>2-Oxoglutarate+NADPH+H+), encoded by COBRAProtein133 or COBRAProtein259 or COBRAProtein260 or COBRAProtein472 or COBRAProtein505 or COBRAProtein133 or COBRAProtein259 or COBRAProtein260 or COBRAProtein472 or COBRAProtein505.
- Oxygen + myo-Inositol → H2O + D-Glucuronate in the cytoplasm. R01184 C3 (myo-Inositol+Oxygen=>D-Glucuronate+H2O), encoded by COBRAProtein162.

Tetracycline biosynthesis
- H+ + HCO3- + ATP + Acetyl-CoA → Malonyl-CoA + Orthophosphate + ADP in the cytoplasm. R00742 C3 (ATP+Acetyl-CoA+HCO3-+H+=>ADP+Orthophosphate+Malonyl-CoA), encoded by COBRAProtein687.

Carotenoid biosynthesis
- 2 trans,trans-Farnesyl diphosphate → Presqualene diphosphate + Diphosphate in the cytoplasm. R00702 C3 (2trans,trans-Farnesyldiphosphate=>Diphosphate+Presqualenediphosphate), encoded by COBRAProtein265.

Primary bile acid biosynthesis
- NAD+ + 3alpha,7alpha,12alpha,24-Tetrahydroxy-5beta-cholestanoyl-CoA ⇌ NADH + H+ + 3alpha,7alpha,12alpha-Trihydroxy-5beta-24-oxocholestanoyl-CoA in the cytoplasm. R04812 C3 (3alpha,7alpha,12alpha,24-Tetrahydroxy-5beta-cholestanoyl-CoA+NAD+<=>3alpha,7alpha,12alpha-Trihydroxy-5beta-24-oxocholestanoyl-CoA+NADH+H+), encoded by COBRAProtein763.
- NAD+ + 3alpha,7alpha,24-Trihydroxy-5beta-cholestanoyl-CoA ⇌ NADH + H+ + 3alpha,7alpha-Dihydroxy-5beta-24-oxocholestanoyl-CoA in the cytoplasm. R04810 C3 (3alpha,7alpha,24-Trihydroxy-5beta-cholestanoyl-CoA+NAD+<=>3alpha,7alpha-Dihydroxy-5beta-24-oxocholestanoyl-CoA+NADH+H+), encoded by COBRAProtein763 or COBRAProtein348.

Other types of O-glycan biosynthesis
- Dolichyl phosphate D-mannose ⇌ Mannan + Dolichyl phosphate in the cytoplasm. R07620 C3 (DolichylphosphateD-mannose<=>Dolichylphosphate+mannan), encoded by COBRAProtein257 or COBRAProtein326 or COBRAProtein451 or COBRAProtein480 or COBRAProtein326 or COBRAProtein451 or COBRAProtein371.

Taurine and hypotaurine metabolism
- NADH + NH3 + H+ + 2-Oxoglutarate → NAD+ + L-Glutamate + H2O in the cytoplasm. R00243 C3 (2-Oxoglutarate+NH3+NADH+H+=>L-Glutamate+NAD++H2O), encoded by COBRAProtein266 or COBRAProtein506.

Phosphonate and phosphinate metabolism
- Diacylglycerol + CMP-2-aminoethylphosphonate → Diacylglyceryl-2-aminoethylphosphonate + CMP in the cytoplasm. R04920 C3 (CMP-2-aminoethylphosphonate+Diacylglycerol=>CMP+Diacylglyceryl-2-aminoethylphosphonate), encoded by COBRAProtein646.

Steroid hormone biosynthesis
- Estrone 3-sulfate + H2O ⇌ Sulfate + Estrone in the cytoplasm. R03980 C3 (Estrone3-sulfate+H2O<=>Sulfate+Estrone), encoded by COBRAProtein607 or COBRAProtein805.

Toluene degradation
- NAD+ + (Hydroxymethylphenyl)succinyl-CoA ⇌ NADH + H+ + Benzoylsuccinyl-CoA in the cytoplasm. R05575 C3 ((Hydroxymethylphenyl)succinyl-CoA+NAD+<=>Benzoylsuccinyl-CoA+NADH+H+), encoded by COBRAProtein763 or COBRAProtein348.

Isoquinoline alkaloid biosynthesis
- L-Tyrosine + 2-Oxoglutarate ⇌ L-Glutamate + 3-(4-Hydroxyphenyl)pyruvate in the cytoplasm. R00734 C3 (L-Tyrosine+2-Oxoglutarate<=>3-(4-Hydroxyphenyl)pyruvate+L-Glutamate), encoded by COBRAProtein174 or COBRAProtein191 or COBRAProtein529 or COBRAProtein414 or COBRAProtein191 or COBRAProtein529.

Novobiocin biosynthesis
- L-Tyrosine + 2-Oxoglutarate ⇌ L-Glutamate + 3-(4-Hydroxyphenyl)pyruvate in the cytoplasm. R00734 C3 (L-Tyrosine+2-Oxoglutarate<=>3-(4-Hydroxyphenyl)pyruvate+L-Glutamate), encoded by COBRAProtein174 or COBRAProtein191 or COBRAProtein529 or COBRAProtein414 or COBRAProtein191 or COBRAProtein529.

Tropane, piperidine and pyridine alkaloid biosynthesis
- L-Phenylalanine + 2-Oxoglutarate ⇌ L-Glutamate + Phenylpyruvate in the cytoplasm. R00694 C3 (L-Phenylalanine+2-Oxoglutarate<=>Phenylpyruvate+L-Glutamate), encoded by COBRAProtein174 or COBRAProtein191 or COBRAProtein529 or COBRAProtein414 or COBRAProtein191 or COBRAProtein529.

Benzoxazinoid biosynthesis
- Indoleglycerol phosphate → Indole + D-Glyceraldehyde 3-phosphate in the cytoplasm. R02340 C3 (Indoleglycerolphosphate=>Indole+D-Glyceraldehyde3-phosphate), encoded by COBRAProtein160.

Retinol metabolism
- NAD+ + Retinol ⇌ NADH + H+ + Retinal in the cytoplasm. R02124 C3 (Retinol+NAD+<=>Retinal+NADH+H+), encoded by COBRAProtein176 or COBRAProtein419 or COBRAProtein444 or COBRAProtein820 or COBRAProtein176 or COBRAProtein419 or COBRAProtein444 or COBRAProtein820 or COBRAProtein176 or COBRAProtein419 or COBRAProtein444 or COBRAProtein820 or COBRAProtein176 or COBRAProtein419 or COBRAProtein444 or COBRAProtein820 or COBRAProtein155 or COBRAProtein502 or COBRAProtein560 or COBRAProtein502.

Drug metabolism - other enzymes
- ATP + 5-Fluorouridine ⇌ ADP + 5-Fluorouridine monophosphate in the cytoplasm. R08232 C3 (5-Fluorouridine+ATP<=>5-Fluorouridinemonophosphate+ADP), encoded by COBRAProtein541 or COBRAProtein685.

Biomass Pathway
- CoA + ATP + Fatty acid ⇌ Acyl-CoA + AMP + Diphosphate in the cytoplasm. R00390 C3 Acyl-CoA FA (ATP+FattyAcid+CoA<=>AMP+Diphosphate+Acyl-CoA), encoded by COBRAProtein303 or COBRAProtein747.

Aminobenzoate degradation
- (S)-3-Hydroxybutanoyl-CoA ⇌ Crotonoyl-CoA + H2O in the cytoplasm. R03026 C3 ((S)-3-Hydroxybutanoyl-CoA<=>Crotonoyl-CoA+H2O), encoded by COBRAProtein763.

Benzoate degradation
- (S)-3-Hydroxybutanoyl-CoA ⇌ Crotonoyl-CoA + H2O in the cytoplasm. R03026 C3 ((S)-3-Hydroxybutanoyl-CoA<=>Crotonoyl-CoA+H2O), encoded by COBRAProtein763.
- 2 Acetyl-CoA ⇌ CoA + Acetoacetyl-CoA in the cytoplasm. R00238 C3 (2Acetyl-CoA<=>CoA+Acetoacetyl-CoA), encoded by COBRAProtein663.

Styrene degradation
- NAD+ + Phenylacetaldehyde + H2O ⇌ NADH + H+ + Phenylacetic acid in the cytoplasm. R02536 C3 (Phenylacetaldehyde+NAD++H2O<=>Phenylaceticacid+NADH+H+), encoded by COBRAProtein133 or COBRAProtein259 or COBRAProtein260 or COBRAProtein472 or COBRAProtein505 or COBRAProtein133 or COBRAProtein259 or COBRAProtein260 or COBRAProtein472 or COBRAProtein505.
- Phenylacetaldehyde + NAD+ + H2O ⇌ Phenylacetic acid + H+ + NADH in the mitochondrion. R02536 C4 (Phenylacetaldehyde+NAD++H2O<=>Phenylaceticacid+NADH+H+), encoded by COBRAProtein133 or COBRAProtein259 or COBRAProtein260 or COBRAProtein472 or COBRAProtein505 or COBRAProtein133 or COBRAProtein259 or COBRAProtein260 or COBRAProtein472 or COBRAProtein505.

Butirosin and neomycin biosynthesis
- ATP + D-Glucose → ADP + D-Glucose 6-phosphate in the cytoplasm. R00299 C3 (ATP+D-Glucose=>ADP+D-Glucose6-phosphate), encoded by COBRAProtein9.

Atrazine degradation
- H2O + Urea-1-carboxylate → 2 NH3 + 2 CO2 in the cytoplasm. R00005 C3 (Urea-1-carboxylate+H2O=>2CO2+2NH3), encoded by COBRAProtein466.